Organism: Leersia perrieri
Source: PlantRegMap
Method: promoter motif matches that lie in conserved elements or pass the FunTFBS conservation filter

Targets with a functional binding site (FunTFBS) (8):
LPERR09G16360, LPERR08G13050, LPERR07G18040, LPERR03G15150, LPERR01G22130, LPERR02G23960, LPERR07G01080, LPERR02G29560

Targets with a motif in a conserved element (39):
LPERR01G12670 LPERR01G34090 LPERR01G36420 LPERR01G38200 LPERR02G09420 LPERR02G16980 LPERR02G21670 LPERR02G27670 LPERR03G03030 LPERR03G03760 LPERR03G03770 LPERR03G10530 LPERR03G13110 LPERR03G30950 LPERR03G32860 LPERR03G33040 LPERR04G03340 LPERR04G07140 LPERR04G12000 LPERR04G12580 LPERR04G20590 LPERR04G20600 LPERR04G23310 LPERR05G00570 LPERR05G18730
LPERR06G02460 LPERR06G04350 LPERR06G08490 LPERR07G21400 LPERR07G22550 LPERR08G13390 LPERR08G17220 LPERR09G06050 LPERR09G14230 LPERR10G06810 LPERR10G15100 LPERR11G04670 LPERR11G07530 MLO

Regulon: LPERR01G29770 targets
